One subsystem of Photobacterium_phosphoreum_MAG_02__testmultiplegenomes_RAST_fbamodel_SEED_model (TheMEMOLab/SalmonMicrobialGenomeAtlas_SMGA), a genome-scale metabolic model of Photobacterium phosphoreum: 21 reactions and 34 genes.
The model file names no subsystems; reactions are grouped by the subsystem or pathway that their identifiers have in BiGG, VMH, KEGG or MetaCyc, so a group may be only a fragment of its pathway.

1. Succinate-semialdehyde:NADP+ oxidoreductase, EC 1.2.1.16, 1.2.1.79
   H2O + NADP + 4-Oxobutanoate → NADPH + Succinate + 2 H+  (cytosol_0)
   Genes: Photobacterium_phosphoreum_MAG_02__testmultiplegenomes.RAST.CDS.1686 or Photobacterium_phosphoreum_MAG_02__testmultiplegenomes.RAST.CDS.3695

2. N-Acetyl-L-aspartate amidohydrolase, EC 3.5.1.15
   H2O + N-Acetyl-L-aspartate ⇌ Acetate + L-Aspartate  (cytosol_0)
   Genes: Photobacterium_phosphoreum_MAG_02__testmultiplegenomes.RAST.CDS.1983

3. L-Aspartic acid:oxygen oxidoreductase (deaminating), EC 1.4.3.16, 1.4.3.2
   H2O + O2 + L-Aspartate → NH3 + H2O2 + Oxaloacetate  (cytosol_0)
   Genes: Photobacterium_phosphoreum_MAG_02__testmultiplegenomes.RAST.CDS.1205

4. L-Aspartate:2-oxoglutarate aminotransferase, EC 2.6.1.1
   2-Oxoglutarate + L-Aspartate ⇌ L-Glutamate + Oxaloacetate  (cytosol_0)
   Genes: Photobacterium_phosphoreum_MAG_02__testmultiplegenomes.RAST.CDS.849 or Photobacterium_phosphoreum_MAG_02__testmultiplegenomes.RAST.CDS.4468

5. L-Alanine:2-oxoglutarate aminotransferase, EC 2.6.1.2
   2-Oxoglutarate + L-Alanine ⇌ Pyruvate + L-Glutamate  (cytosol_0)
   Genes: Photobacterium_phosphoreum_MAG_02__testmultiplegenomes.RAST.CDS.1782

6. L-Alanine:glyoxylate aminotransferase, EC 2.6.1.44
   L-Alanine + Glyoxalate ⇌ Pyruvate + Glycine  (cytosol_0)
   Genes: Photobacterium_phosphoreum_MAG_02__testmultiplegenomes.RAST.CDS.2287

7. L-Alanine:NAD+ oxidoreductase (deaminating), EC 1.4.1.1
   H2O + NAD + L-Alanine ⇌ NADH + NH3 + Pyruvate + H+  (cytosol_0)
   Genes: Photobacterium_phosphoreum_MAG_02__testmultiplegenomes.RAST.CDS.1631

8. L glutamine D fructose 6 phosphate isomerase deaminating, EC 2.6.1.16
   L-Glutamine + D-fructose-6-phosphate ⇌ L-Glutamate + D-Glucosamine phosphate  (cytosol_0)
   Genes: Photobacterium_phosphoreum_MAG_02__testmultiplegenomes.RAST.CDS.2543

9. L-Glutamate:NAD+ oxidoreductase (deaminating), EC 1.4.1.2, 1.4.1.3, 1.4.1.4
   H2O + NAD + L-Glutamate ⇌ NADH + NH3 + 2-Oxoglutarate + H+  (cytosol_0)
   Genes: Photobacterium_phosphoreum_MAG_02__testmultiplegenomes.RAST.CDS.4217 or Photobacterium_phosphoreum_MAG_02__testmultiplegenomes.RAST.CDS.4256

10. L-Glutamate:NADP+ oxidoreductase (deaminating), EC 1.4.1.3, 1.4.1.4
   H2O + NADP + L-Glutamate ⇌ NADPH + NH3 + 2-Oxoglutarate + H+  (cytosol_0)
   Genes: (Photobacterium_phosphoreum_MAG_02__testmultiplegenomes.RAST.CDS.2778 or Photobacterium_phosphoreum_MAG_02__testmultiplegenomes.RAST.CDS.3191 or Photobacterium_phosphoreum_MAG_02__testmultiplegenomes.RAST.CDS.1166 or Photobacterium_phosphoreum_MAG_02__testmultiplegenomes.RAST.CDS.4400 or Photobacterium_phosphoreum_MAG_02__testmultiplegenomes.RAST.CDS.4402) or (Photobacterium_phosphoreum_MAG_02__testmultiplegenomes.RAST.CDS.4399 or Photobacterium_phosphoreum_MAG_02__testmultiplegenomes.RAST.CDS.4401)

11. L-Glutamate:NADP+ oxidoreductase (transaminating), EC 1.4.1.13
   NADP + 2 L-Glutamate ⇌ NADPH + 2-Oxoglutarate + L-Glutamine + H+  (cytosol_0)
   Genes: (Photobacterium_phosphoreum_MAG_02__testmultiplegenomes.RAST.CDS.4400 or Photobacterium_phosphoreum_MAG_02__testmultiplegenomes.RAST.CDS.4402 or Photobacterium_phosphoreum_MAG_02__testmultiplegenomes.RAST.CDS.3191 or Photobacterium_phosphoreum_MAG_02__testmultiplegenomes.RAST.CDS.2778 or Photobacterium_phosphoreum_MAG_02__testmultiplegenomes.RAST.CDS.1166) and (Photobacterium_phosphoreum_MAG_02__testmultiplegenomes.RAST.CDS.4399 or Photobacterium_phosphoreum_MAG_02__testmultiplegenomes.RAST.CDS.4401)

12. L-aspartate:L-glutamine amido-ligase (AMP-forming), EC 6.3.5.4
   H2O + ATP + L-Aspartate + L-Glutamine → PPi + AMP + L-Glutamate + 2 H+ + L-Asparagine  (cytosol_0)
   Genes: Photobacterium_phosphoreum_MAG_02__testmultiplegenomes.RAST.CDS.1596

13. L-Glutamate:ammonia ligase (ADP-forming), EC 6.3.1.2
   ATP + NH3 + L-Glutamate → ADP + Phosphate + L-Glutamine + H+  (cytosol_0)
   Genes: Photobacterium_phosphoreum_MAG_02__testmultiplegenomes.RAST.CDS.2848

14. L-Glutamine amidohydrolase, EC 3.5.1.2, 3.5.1.38, 6.3.5.4
   H2O + L-Glutamine → NH3 + L-Glutamate  (cytosol_0)
   Genes: (Photobacterium_phosphoreum_MAG_02__testmultiplegenomes.RAST.CDS.1462 or Photobacterium_phosphoreum_MAG_02__testmultiplegenomes.RAST.CDS.2177) or Photobacterium_phosphoreum_MAG_02__testmultiplegenomes.RAST.CDS.4449 or Photobacterium_phosphoreum_MAG_02__testmultiplegenomes.RAST.CDS.4448

15. L glutamate 1 carboxy lyase 4 aminobutanoate forming, EC 4.1.1.15
   L-Glutamate + H+ → CO2 + GABA  (cytosol_0)
   Genes: Photobacterium_phosphoreum_MAG_02__testmultiplegenomes.RAST.CDS.1461 or Photobacterium_phosphoreum_MAG_02__testmultiplegenomes.RAST.CDS.2937

16. S 1 pyrroline 5 carboxylate NADP plus oxidoreductase, EC 1.5.1.12
   2 H2O + NADP + 1-Pyrroline-5-carboxylate ⇌ NADPH + L-Glutamate + H+  (cytosol_0)
   Genes: Photobacterium_phosphoreum_MAG_02__testmultiplegenomes.RAST.CDS.4088

17. L-Asparagine amidohydrolase, EC 3.5.1.1, 3.5.1.38
   H2O + L-Asparagine → NH3 + L-Aspartate  (cytosol_0)
   Genes: Photobacterium_phosphoreum_MAG_02__testmultiplegenomes.RAST.CDS.1747 or Photobacterium_phosphoreum_MAG_02__testmultiplegenomes.RAST.CDS.3653

18. L-Citrulline:L-aspartate ligase (AMP-forming), EC 6.3.4.5
   ATP + L-Aspartate + Citrulline → PPi + AMP + 2 H+ + L-Argininosuccinate  (cytosol_0)
   Genes: Photobacterium_phosphoreum_MAG_02__testmultiplegenomes.RAST.CDS.803

19. 2 Nomega L argininosuccinate arginine lyase fumarate forming, EC 4.3.2.1
   L-Argininosuccinate ⇌ L-Arginine + Fumarate  (cytosol_0)
   Genes: Photobacterium_phosphoreum_MAG_02__testmultiplegenomes.RAST.CDS.804

20. L-Aspartate ammonia-lyase, EC 3.5.1.38, 4.3.1.1
   L-Aspartate ⇌ NH3 + Fumarate  (cytosol_0)
   Genes: Photobacterium_phosphoreum_MAG_02__testmultiplegenomes.RAST.CDS.1285

21. Carbon dioxide ammonia ligase ADP forming carbamate phosphorylating, EC 6.3.4.16, 6.3.4.16-
   H2O + 2 ATP + CO2 + NH3 → 2 ADP + Phosphate + 3 H+ + Carbamoylphosphate  (cytosol_0)
   Genes: Photobacterium_phosphoreum_MAG_02__testmultiplegenomes.RAST.CDS.1221

Genes: Photobacterium_phosphoreum_MAG_02__testmultiplegenomes.RAST.CDS.1686, Photobacterium_phosphoreum_MAG_02__testmultiplegenomes.RAST.CDS.3695, Photobacterium_phosphoreum_MAG_02__testmultiplegenomes.RAST.CDS.1205, Photobacterium_phosphoreum_MAG_02__testmultiplegenomes.RAST.CDS.1596, Photobacterium_phosphoreum_MAG_02__testmultiplegenomes.RAST.CDS.1782, Photobacterium_phosphoreum_MAG_02__testmultiplegenomes.RAST.CDS.804, Photobacterium_phosphoreum_MAG_02__testmultiplegenomes.RAST.CDS.1983, Photobacterium_phosphoreum_MAG_02__testmultiplegenomes.RAST.CDS.2287, Photobacterium_phosphoreum_MAG_02__testmultiplegenomes.RAST.CDS.2543, Photobacterium_phosphoreum_MAG_02__testmultiplegenomes.RAST.CDS.4217, Photobacterium_phosphoreum_MAG_02__testmultiplegenomes.RAST.CDS.4256, Photobacterium_phosphoreum_MAG_02__testmultiplegenomes.RAST.CDS.2848, Photobacterium_phosphoreum_MAG_02__testmultiplegenomes.RAST.CDS.1221, Photobacterium_phosphoreum_MAG_02__testmultiplegenomes.RAST.CDS.1462, Photobacterium_phosphoreum_MAG_02__testmultiplegenomes.RAST.CDS.2177, Photobacterium_phosphoreum_MAG_02__testmultiplegenomes.RAST.CDS.4449, Photobacterium_phosphoreum_MAG_02__testmultiplegenomes.RAST.CDS.4448, Photobacterium_phosphoreum_MAG_02__testmultiplegenomes.RAST.CDS.2778, Photobacterium_phosphoreum_MAG_02__testmultiplegenomes.RAST.CDS.3191, Photobacterium_phosphoreum_MAG_02__testmultiplegenomes.RAST.CDS.1166, Photobacterium_phosphoreum_MAG_02__testmultiplegenomes.RAST.CDS.4400, Photobacterium_phosphoreum_MAG_02__testmultiplegenomes.RAST.CDS.4402, Photobacterium_phosphoreum_MAG_02__testmultiplegenomes.RAST.CDS.4399, Photobacterium_phosphoreum_MAG_02__testmultiplegenomes.RAST.CDS.4401, Photobacterium_phosphoreum_MAG_02__testmultiplegenomes.RAST.CDS.1631, Photobacterium_phosphoreum_MAG_02__testmultiplegenomes.RAST.CDS.849, Photobacterium_phosphoreum_MAG_02__testmultiplegenomes.RAST.CDS.4468, Photobacterium_phosphoreum_MAG_02__testmultiplegenomes.RAST.CDS.1461, Photobacterium_phosphoreum_MAG_02__testmultiplegenomes.RAST.CDS.2937, Photobacterium_phosphoreum_MAG_02__testmultiplegenomes.RAST.CDS.803, Photobacterium_phosphoreum_MAG_02__testmultiplegenomes.RAST.CDS.1747, Photobacterium_phosphoreum_MAG_02__testmultiplegenomes.RAST.CDS.3653, Photobacterium_phosphoreum_MAG_02__testmultiplegenomes.RAST.CDS.1285, Photobacterium_phosphoreum_MAG_02__testmultiplegenomes.RAST.CDS.4088

Subsystem: Alanine, aspartate and glutamate metabolism